Cytoskeleton organisation > microfilament network > myosin microfilament-based motor protein activities
Lotus japonicus, MapMan bin assignment (MapMan store resource 543)

Identifier: 20.2.4
Parent bin: Cytoskeleton organisation > microfilament network
Child terms with annotated genes: Cytoskeleton organisation > microfilament network > myosin microfilament-based motor protein activities > class XI myosin motor protein (8); Cytoskeleton organisation > microfilament network > myosin microfilament-based motor protein activities > class VIII myosin motor protein (4); Cytoskeleton organisation > microfilament network > myosin microfilament-based motor protein activities > myosin receptor (MyoB) (7); Cytoskeleton organisation > microfilament network > myosin microfilament-based motor protein activities > myosin adaptor protein (MadA) (4); Cytoskeleton organisation > microfilament network > myosin microfilament-based motor protein activities > myosin adaptor protein (MadB) (4)

Cytoskeleton organisation > microfilament network > myosin microfilament-based motor protein activities > class XI myosin motor protein (8):
lotjagi4g1v0328000, lotjagi5g1v0151100, lotjagi5g1v0178200, lotjagi3g1v0129700, lotjagi5g1v0045300, lotjagi5g1v0210600, lotjagi1g1v0783500, lotjagi2g1v0020800

Cytoskeleton organisation > microfilament network > myosin microfilament-based motor protein activities > class VIII myosin motor protein (4):
lotjagi2g1v0024000, lotjagi3g1v0078600, lotjagi3g1v0324700_lc, lotjagi5g1v0353200

Cytoskeleton organisation > microfilament network > myosin microfilament-based motor protein activities > myosin receptor (MyoB) (7):
lotjagi1g1v0186000, lotjagi5g1v0177500, lotjagi4g1v0196000_lc, lotjagi4g1v0243600, lotjagi1g1v0783100, lotjagi1g1v0092400, lotjagi4g1v0358700

Cytoskeleton organisation > microfilament network > myosin microfilament-based motor protein activities > myosin adaptor protein (MadA) (4):
lotjagi3g1v0052700 lotjagi1g1v0727700 lotjagi6g1v0045900 lotjagi1g1v0460300

Cytoskeleton organisation > microfilament network > myosin microfilament-based motor protein activities > myosin adaptor protein (MadB) (4):
lotjagi4g1v0010000, lotjagi4g1v0280600, lotjagi5g1v0058100, lotjagi6g1v0210000
